One subsystem of AGORA2 Enterococcus durans IPLA 655, a genome-scale metabolic model of Enterococcus durans IPLA 655, version 2.01: 4 reactions and 8 genes.

1. Cystathionine Gamma-Lyase, EC 4.4.1.1
   H2O + selenomethionine ⇌ 2-Oxobutanoate + Methaneselenol + Ammonium  (cytosol)
   Genes: 1288492.4.1922.peg
   KEGG R04770

2. Se-Adenosylselenohomocysteine Hydrolase, EC 3.3.1.1
   H2O + Se-Adenosylselenohomocysteine → Adenosine + Selenohomocysteine  (cytosol)
   Genes: WP_005879333.1 or H318_RS28710 or WP_005877469.1
   MetaNetX MNXR4794

3. Selanocystathionine Beta-Synthase, EC 4.2.1.22
   Selenohomocysteine + L-serine → H2O + Selenocystathionine  (cytosol)
   Genes: H318_RS25245
   MetaNetX MNXR4803

4. selenocysteine synthase, EC 2.9.1.1
   Selenophosphate + L-Seryl-tRNA(Sec) → H+ + phosphate + L-Selenocysteinyl-tRNA(Sec)  (cytosol)
   Genes: WP_005878451.1 or H318_RS23840 or H318_RS24015

Genes: 1288492.4.1922.peg, WP_005879333.1, H318_RS28710, WP_005877469.1, WP_005878451.1, H318_RS23840, H318_RS24015, H318_RS25245

Subsystem: Selenoamino acid metabolism